Methylglyoxal degradation in Halovulum marinum

Class: Secondary metabolite metabolism. Proteins placed by automatic annotation (unreviewed entries).

Sub-pathway: (R)-lactate from methylglyoxal
Step 2 of 2: hydroxyacylglutathione hydrolase (EC 3.1.2.6). Genes: gloB (GE300_08455, A0A6L5YZC4)
  an S-(2-hydroxyacyl)glutathione + H2O = a 2-hydroxy carboxylate + glutathione + H(+) [RHEA:21864]
